One subsystem of AGORA2 Rubrobacter xylanophilus DSM 9941, a genome-scale metabolic model of Rubrobacter xylanophilus DSM 9941, version 2.01: 10 reactions and 27 genes.

reaction | equation | compartment | EC | gene rule | PMID
Acetoacetyl Coenzyme A:Acetate Coa-Transferase | Acetoacetate + ATP + Coenzyme A → Acetoacetyl-CoA + AMP + Diphosphate | cytosol | 6.2.1.16 | (RXYL_RS11745 or RXYL_RS07990) or ((RXYL_RS01870 or RXYL_RS08840 or RXYL_RS11730 or RXYL_RS01865 or RXYL_RS01780 or RXYL_RS11945 or RXYL_RS10300 or RXYL_RS17185 or RXYL_RS10340 or RXYL_RS12335) and unknown gene) | -
Acetate Coenzyme A Ligase (ADP-Forming) | ATP + Coenzyme A + Propionate → ADP + hydrogenphosphate + Propanoyl-CoA | cytosol | 6.2.1.13 | RXYL_RS08600 and (RXYL_RS04295 or RXYL_RS08670 or RXYL_RS08705 or RXYL_RS12610) | -
2-Methylcitrate Synthase | Water + Oxaloacetate + Propanoyl-CoA → 2-methylcitrate(3-) + Coenzyme A + proton | cytosol | 2.3.3.5 | RXYL_RS12740 or RXYL_RS12040 | -
2-methylcitrate dehydratase | 2-methylcitrate(3-) → (Z)-but-2-ene-1,2,3-tricarboxylate + Water | cytosol | 4.2.1.79 | RXYL_RS12780 or RXYL_RS12045 | -
2-Methylisocitrate Dehydratase | (Z)-but-2-ene-1,2,3-tricarboxylate + Water ⇌ (2S,3R)-3-hydroxybutane-1,2,3-tricarboxylate | cytosol | 4.2.1.99 | RXYL_RS03080 | -
methylisocitrate lyase | (2S,3R)-3-hydroxybutane-1,2,3-tricarboxylate ⇌ Pyruvate + Succinate | cytosol | 4.1.3.30 | RXYL_RS12035 | -
Phosphate acetyltransferase | hydrogenphosphate + Propanoyl-CoA → Coenzyme A + Propanoyl phosphate | cytosol | 2.3.1.8 | RXYL_RS06545 | -
Acetyl Coenzyme A Synthase (Propionate) | ATP + Coenzyme A + Propionate → AMP + Propanoyl-CoA + Diphosphate | cytosol | 6.2.1.17 | RXYL_RS08600 | -
Methylmalonyl-CoA mutase | Succinyl-CoA ⇌ (R)-methylmalonyl-CoA(5-) | cytosol | 5.4.99.2 | RXYL_RS06515 or RXYL_RS12455 | -
methylmalonyl-CoA epimerase | (R)-methylmalonyl-CoA(5-) ⇌ (S)-methylmalonyl-CoA(5-) | cytosol | 5.1.99.1 | RXYL_RS06510 | -

Subsystem: Propanoate metabolism